L-serine biosynthesis in Pseudofulvimonas gallinarii

Class: Amino-acid biosynthesis. Proteins placed by automatic annotation (unreviewed entries).

Sub-pathway: L-serine from 3-phospho-D-glycerate
Step 1 of 3: phosphoglycerate dehydrogenase (EC 1.1.1.95); 2-oxoglutarate reductase (EC 1.1.1.399). Genes: EDC25_12141 (A0A4R3L571), EDC25_10233 (A0A4S3KSK9)
  (2R)-3-phosphoglycerate + NAD(+) = 3-phosphooxypyruvate + NADH + H(+) [RHEA:12641]
  (R)-2-hydroxyglutarate + NAD(+) = 2-oxoglutarate + NADH + H(+) [RHEA:49612]
Step 2 of 3: phosphoserine transaminase (EC 2.6.1.52). Genes: serC (EDC25_11554, A0A4S3KZ85)
  O-phospho-L-serine + 2-oxoglutarate = 3-phosphooxypyruvate + L-glutamate [RHEA:14329]
  4-(phosphooxy)-L-threonine + 2-oxoglutarate = (R)-3-hydroxy-2-oxo-4-phosphooxybutanoate + L-glutamate [RHEA:16573]
